# Cd244l1
Organism: Rattus norvegicus

Receptors in cell-cell communication lists:
Cd48 (CD48 antigen): listed by ConnectomeDB2025; inferred from the human pair; PMID 9841922